Caffeine metabolism - Medicago truncatula (barrel medic)
KEGG pathway mtr00232
Organism: Medicago truncatula (barrel medic) (Eukaryotes > Plants > Eudicots > Pea family)
The steps and any description are KEGG's general ones. This genome's genes are matched to them by orthology.
Class: Metabolism > Biosynthesis of other secondary metabolites

Reactions:
- 1-Methylxanthine => 1-Methyluric acid. 1-Methylxanthine + H2O + Oxygen <=> 1-Methyluric acid + Hydrogen peroxide (R07942, EC 1.17.3.2). Catalysed by xanthine dehydrogenase/oxidase: 11431418.
- 1,3,7-Trimethyluric acid => 3,6,8-Trimethylallantoin. 1,3,7-Trimethyluric acid + Oxygen + 2 H2O <=> 3,6,8-Trimethylallantoin + CO2 + Hydrogen peroxide (R07981, EC 1.7.3.3). Catalysed by urate oxidase: 25483173.
- 1,7-Dimethylxanthine => 1,7-Dimethyluric acid. 1,7-Dimethylxanthine + Oxygen + H2O <=> 1,7-Dimethyluric acid + Hydrogen peroxide (R07977, EC 1.17.3.2). Catalysed by xanthine dehydrogenase/oxidase: 11431418.
- Theobromine => 3,7-Dimethyluric acid. Theobromine + H2O + Oxygen <=> 3,7-Dimethyluric acid + Hydrogen peroxide (R07978, EC 1.17.3.2). Catalysed by xanthine dehydrogenase/oxidase: 11431418.
- 7-Methylxanthine => 7-Methyluric acid. 7-Methylxanthine + Oxygen + H2O <=> 7-Methyluric acid + Hydrogen peroxide (R07979, EC 1.17.3.2). Catalysed by xanthine dehydrogenase/oxidase: 11431418.
